# Lipid metabolism > lipid degradation > sphingolipid degradation > ceramidase activities > alkaline ceramidase (ACER)

Organism: Aquilegia oxysepala
Source: MapMan bin assignment (PLAZA 5.0)

Genes assigned to this bin (2):
- Aqoxy1G04140
- Aqoxy1G04128

Identifier: 5.7.5.2.2
Parent bin: Lipid metabolism > lipid degradation > sphingolipid degradation > ceramidase activities
